DUMP biosynthesis in endosymbiont of Tevnia jerichonana (vent Tica)

Class: Pyrimidine metabolism. Proteins placed by automatic annotation (unreviewed entries).

Sub-pathway: dUMP from dCTP (dUTP route)
Step 1 of 2: dCTP deaminase (EC 3.5.4.13). Genes: dcd (TevJSym_af00880, G2FDR8)
  dCTP + H2O + H(+) = dUTP + NH4(+) [RHEA:22680]
